Sucrose metabolism in Paenibacillus prosopidis

Class: Glycan biosynthesis. Proteins placed by automatic annotation (unreviewed entries).

Other members. Genes: DFP97_11180 (A0A368VT01), DFP97_11014 (A0A368VTP2)
